A KEGG organism pathway
Organism: Actinoplanes ianthinogenes (Prokaryotes > Bacteria > Actinomycetota > Actinoplanes)
The steps and any description are KEGG's general ones. This genome's genes are matched to them by orthology.

Reaction sequence 1:
1. Pimeloyl-[acyl-carrier protein] => 8-Amino-7-oxononanoate. Pimeloyl-[acyl-carrier protein] + L-Alanine <=> 8-Amino-7-oxononanoate + Acyl-carrier protein + CO2 (R10124, EC 2.3.1.47). Catalysed by 8-amino-7-oxononanoate synthase: bioF (Aiant_28570).
2. New starting compound: Pimeloyl-CoA => 8-Amino-7-oxononanoate. Pimeloyl-CoA + L-Alanine <=> 8-Amino-7-oxononanoate + CoA + CO2 (R03210, EC 2.3.1.47). Catalysed by 8-amino-7-oxononanoate synthase: bioF.
3. 8-Amino-7-oxononanoate => 7,8-Diaminononanoate. S-Adenosyl-L-methionine + 8-Amino-7-oxononanoate <=> S-Adenosyl-4-methylthio-2-oxobutanoate + 7,8-Diaminononanoate (R03231, EC 2.6.1.62). Catalysed by adenosylmethionine---8-amino-7-oxononanoate aminotransferase: bioA (Aiant_21560).
4. 7,8-Diaminononanoate => Dethiobiotin. ATP + 7,8-Diaminononanoate + CO2 <=> ADP + Orthophosphate + Dethiobiotin (R03182, EC 6.3.3.3). Catalysed by dethiobiotin synthetase: Aiant_28560.
5. Dethiobiotin => Biotin. Dethiobiotin + Sulfur donor + 2 S-Adenosyl-L-methionine + 2 e- + 2 H+ <=> Biotin + 2 L-Methionine + 2 5'-Deoxyadenosine (R01078, EC 2.8.1.6). Catalysed by biotin synthase: bioB (Aiant_28580).

Further reactions:
  Malonyl-[acp] methyl ester => 3-Ketoglutaryl-[acp] methyl ester. Malonyl-[acp] methyl ester + Malonyl-[acyl-carrier protein] <=> 3-Ketoglutaryl-[acp] methyl ester + CO2 + Acyl-carrier protein (R10115, EC 2.3.1.179). Catalysed by 3-oxoacyl-[acyl-carrier-protein] synthase II: fabF_1 (Aiant_57660).
  3-Ketoglutaryl-[acp] methyl ester => 3-Hydroxyglutaryl-[acp] methyl ester. 3-Ketoglutaryl-[acp] methyl ester + NADPH + H+ <=> 3-Hydroxyglutaryl-[acp] methyl ester + NADP+ (R10116, EC 1.1.1.100). Catalysed by 3-oxoacyl-[acyl-carrier protein] reductase: Aiant_03460, fabG_2 (Aiant_13480), fabG_5 (Aiant_19600), fabG_6 (Aiant_21180), Aiant_28490, Aiant_33500, Aiant_36880, fabG_8 (Aiant_46750), Aiant_62350, Aiant_70050, Aiant_79360, Aiant_86600, Aiant_86610.
  Glutaryl-[acp] methyl ester => 3-Ketopimeloyl-[acp] methyl ester. Glutaryl-[acp] methyl ester + Malonyl-[acyl-carrier protein] <=> 3-Ketopimeloyl-[acp] methyl ester + CO2 + Acyl-carrier protein (R10119, EC 2.3.1.179). Catalysed by 3-oxoacyl-[acyl-carrier-protein] synthase II: fabF_1.
  3-Ketopimeloyl-[acp] methyl ester => 3-Hydroxypimeloyl-[acp] methyl ester. 3-Ketopimeloyl-[acp] methyl ester + NADPH + H+ <=> 3-Hydroxypimeloyl-[acp] methyl ester + NADP+ (R10120, EC 1.1.1.100). Catalysed by 3-oxoacyl-[acyl-carrier protein] reductase: Aiant_03460, fabG_2, fabG_5, fabG_6, Aiant_28490, Aiant_33500, Aiant_36880, fabG_8, Aiant_62350, Aiant_70050, Aiant_79360, Aiant_86600, Aiant_86610.
  8-Amino-7-(carboxyamino)nonanoate => Dethiobiotin. 8-Amino-7-(carboxyamino)nonanoate + ATP <=> Dethiobiotin + ADP + Orthophosphate (R12934, EC 6.3.3.3). Catalysed by dethiobiotin synthetase: Aiant_28560.
  Biotin => Biotinyl-5'-AMP. ATP + Biotin <=> Diphosphate + Biotinyl-5'-AMP (R01074, EC 6.3.4.15). Catalysed by BirA family transcriptional regulator, biotin operon repressor / biotin---[acetyl-CoA-carboxylase] ligase: Aiant_35690.
  Biotinyl-5'-AMP => Holo-[carboxylase]. Biotinyl-5'-AMP + Apo-[carboxylase] <=> AMP + Holo-[carboxylase] (R05145, EC 6.3.4.15). Catalysed by BirA family transcriptional regulator, biotin operon repressor / biotin---[acetyl-CoA-carboxylase] ligase: Aiant_35690.

This pathway is Biotin metabolism - Actinoplanes ianthinogenes.
KEGG pathway aih00780
Class: Metabolism > Metabolism of cofactors and vitamins

Modules complete in this genome:
  Biotin biosynthesis, pimeloyl-ACP/CoA => biotin (M00123)
